Peptidoglycan recycling in Halalkalibacillus sediminis

Class: Cell wall biogenesis. Proteins placed by automatic annotation (unreviewed entries).

Member: anhydro-N-acetylmuramic acid kinase (EC 2.7.1.170). Genes: anmK (CEY16_08500, A0A2I0QV58)
  1,6-anhydro-N-acetyl-beta-muramate + ATP + H2O = N-acetyl-D-muramate 6-phosphate + ADP + H(+) [RHEA:24952]
